One subsystem of EMBL GEMs Tetragenococcus muriaticus DSM 15685, a genome-scale metabolic model of Tetragenococcus muriaticus DSM 15685: 9 reactions.
The model file names no subsystems; reactions are grouped by the subsystem or pathway that their identifiers have in BiGG, VMH, KEGG or MetaCyc, so a group may be only a fragment of its pathway.

1. FASm220
   3 H+ + (S)-Methylmalonyl-CoA + 2 NADPH + Arachidic acid → CO2 + CoA + H2O + 2 NADP+ + Methyl behenic acid  (cytosol)

2. FASm240
   3 H+ + (S)-Methylmalonyl-CoA + 2 NADPH + Methyl behenic acid → CO2 + CoA + H2O + 2 NADP+ + Dimethyl lignoceric acid  (cytosol)

3. FASm260
   3 H+ + (S)-Methylmalonyl-CoA + 2 NADPH + Dimethyl lignoceric acid → CO2 + CoA + H2O + 2 NADP+ + Tri-methyl hexacosanoate  (cytosol)

4. FASm280
   3 H+ + (S)-Methylmalonyl-CoA + 2 NADPH + Tri-methyl hexacosanoate → CO2 + CoA + H2O + 2 NADP+ + Tetra-methyl octacosanoate  (cytosol)

5. PDIMAS
   2 H+ + 2 Tetra-methyl octacosanoate + Phthiocerol A → 2 H2O + Phthiocerol dimycocerosate A (Mtb)  (cytosol)

6. PREPTHS
   14 H+ + 2 Malonyl-CoA + 2 (S)-Methylmalonyl-CoA + 10 NADPH + Eicosanoyl-ACP (n-C20:0) → 2 CO2 + 4 CoA + 5 H2O + 10 NADP+ + Phthiocerol precursor bound ACP  (cytosol)

7. PREPHACPH
   H2O + Phthiocerol precursor bound ACP → Acyl carrier protein + H+ + Phthiocerol precursor  (cytosol)

8. PHTHDLS
   H+ + Phthiocerol precursor → CO2 + Phthiodolone  (cytosol)

9. PHTHS
   S-Adenosyl-L-methionine + NADPH + Phthiodolone → S-Adenosyl-L-homocysteine + NADP+ + Phthiocerol A  (cytosol)

Subsystem: Membrane Metabolism